Cobalamine/B12 biosynthesis in Anaerolineaceae bacterium oral taxon 439 W11661

Genome GCA_001717545.1 (Chloroflexota); 15 of 24 orthologous groups present.

- CobJ, Precorrin-3B methylase (COG1010; EC 2.1.1.131): BEQ56_04705 (AOH42836.1, 256 aa)
  precorrin-3B + S-adenosyl-L-methionine = precorrin-4 + S-adenosyl-L-homocysteine + 3 H(+)
- CobM, Precorrin-4 methylase (COG2875; EC 2.1.1.133;EC 2.1.1.271): BEQ56_04710 (AOH42837.1, 620 aa)
  precorrin-4 + S-adenosyl-L-methionine = precorrin-5 + S-adenosyl-L-homocysteine; Co-precorrin-4 + S-adenosyl-L-methionine = Co-precorrin-5A + S-adenosyl-L-homocysteine + H(+)
- CobL, Precorrin-6B methylase 1 (COG2241; EC 2.1.1.132): BEQ56_04690 (AOH42833.1, 409 aa)
  precorrin-6B + 2 S-adenosyl-L-methionine = precorrin-8X + 2 S-adenosyl-L-homocysteine + CO2 + 3 H(+)
- CobL, Precorrin-6B methylase 2 (COG2242; EC 2.1.1.132): BEQ56_04690 (AOH42833.1, 409 aa)
  precorrin-6B + 2 S-adenosyl-L-methionine = precorrin-8X + 2 S-adenosyl-L-homocysteine + CO2 + 3 H(+)
- CobH, Precorrin-8X methylmutase CbiC/CobH (COG2082; EC 5.4.99.61): BEQ56_04700 (AOH42835.1, 226 aa)
  precorrin-8X + 3 H(+) = hydrogenobyrinate
- CobB, Cobyrinic acid a,c-diamide synthase (COG1797; EC 6.3.5.9;EC6.3.5.11): BEQ56_04685 (AOH42832.1, 470 aa)
  hydrogenobyrinate + 2 L-glutamine + 2 ATP + 2 H2O = hydrogenobyrinate a,c-diamide + 2 L-glutamate + 2 ADP + 2 phosphate + 2 H(+); cob(II)yrinate + 2 L-glutamine + 2 ATP + 2 H2O = cob(II)yrinate a,c diamide + 2 L-glutamate + 2 ADP + 2 phosphate + 2 H(+)
- BtuR, ATP:corrinoid adenosyltransferase (COG2109; EC 2.5.1.17): BEQ56_04720 (AOH42839.1, 184 aa)
  (1) 2 cob(II)alamin + reduced [electron-transfer flavoprotein] + 2 ATP = 2 adenosylcob(III)alamin + 2 triphosphate + oxidized [electron-transfer flavoprotein] + 3 H(+). (2) 2 cob(II)yrinate a,c diamide + reduced [electron-transfer flavoprotein] + 2 ATP = 2 adenosylcob(III)yrinate a,c-diamide + 2 triphosphate + oxidized [electron-transfer flavoprotein] + 3 H(+)
- CobQ, Cobyric acid synthase (COG1492; EC 6.3.5.10): BEQ56_06310 (AOH43123.1, 491 aa)
  adenosylcob(III)yrinate a,c-diamide + 4 L-glutamine + 4 ATP + 4 H2O = adenosylcob(III)yrate + 4 L-glutamate + 4 ADP + 4 phosphate + 4 H(+)
- CbiB, Cobalamin biosynthesis protein CobD/CbiB (COG1270; EC 6.3.1.10): BEQ56_06305 (AOH43122.1, 314 aa)
  (1) (R)-1-aminopropan-2-yl phosphate + adenosylcob(III)yrate + ATP = adenosylcob(III)inamide phosphate + ADP + phosphate + H(+). (2) (R)-1-aminopropan-2-ol + adenosylcob(III)yrate + ATP = adenosylcob(III)inamide + ADP + phosphate + H(+)
- CobU, Adenosyl cobinamide kinase/adenosyl cobinamide phosphate guanylyltransferase (COG2087; EC 2.7.7.62;EC 2.7.1.156): BEQ56_04290 (AOH42762.1, 192 aa)
  adenosylcob(III)inamide phosphate + GTP + H(+) = adenosylcob(III)inamide-GDP + diphosphate; (1) adenosylcob(III)inamide + GTP = adenosylcob(III)inamide phosphate + GDP + H(+). (2) adenosylcob(III)inamide + ATP = adenosylcob(III)inamide phosphate + ADP + H(+)
- CobS, Cobalamin synthase CobS (adenosylcobinamide-GDP ribazoletransferase) (COG0368; EC 2.7.8.26): BEQ56_04300 (AOH42764.1, 303 aa)
  (1) alpha-ribazole + adenosylcob(III)inamide-GDP = adenosylcob(III)alamin + GMP + H(+). (2) alpha-ribazole 5'-phosphate + adenosylcob(III)inamide-GDP = adenosylcob(III)alamin 5'-phosphate + GMP + H(+)
- CbiK, Cobalamin biosynthesis protein CbiK, Co2+ chelatase (COG4822; EC 4.99.1.3): BEQ56_04715 (AOH42838.1, 267 aa)
  (1) Co-sirohydrochlorin + 2 H(+) = sirohydrochlorin + Co(2+). (2) Co-precorrin-2 + 3 H(+) = precorrin-2 + Co(2+)
- CbiG, Cobalt-precorrin 5A hydrolase (COG2073; EC 3.7.1.12): BEQ56_04710 (AOH42837.1, 620 aa)
  Co-precorrin-5A + H2O = Co-precorrin-5B + acetaldehyde + H(+)
- CbiD, Cobalt-precorrin-5B methyltransferase (COG1903; EC 2.1.1.195): BEQ56_04695 (AOH42834.1, 364 aa)
  Co-precorrin-5B + S-adenosyl-L-methionine = Co-precorrin-6A + S-adenosyl-L-homocysteine
- CobT, NaMN:DMB phosphoribosyltransferase (COG2038; EC 2.4.2.21): BEQ56_03510 (AOH42624.1, 349 aa)
  5,6-dimethylbenzimidazole + nicotinate beta-D-ribonucleotide = alpha-ribazole 5'-phosphate + nicotinate + H(+)
Not found in this genome: CysG (COG0007), CobF (COG2243), CobK (COG2099), CobN (COG1429), CobT2 (COG4547), PduO (COG2096), CobY (COG2266), SirB (COG2138), CbiZ (COG1865)
